Pathway: p53 signaling pathway - Python bivittatus (Burmese python)
KEGG pathway pbi04115
Organism: Python bivittatus (Burmese python) (Eukaryotes > Animals > Reptiles > Squamata)
Derived from the reference map by orthology, which does not show that the pathway is active here.
Class: Cellular Processes > Cell growth and death

## Interactions and regulation (reference wiring, genes placed by orthology)
  ATM activates CHEK2 and TP53/112542108 [TP53] by phosphorylation.
  CHEK2 activates TP53/112542108 [TP53] by phosphorylation.
  TP53/112542108 [TP53] activates MDM2.
  TP53/112542108 [TP53] induces expression of CDKN1A/103053360 [CDKN1A], SFN, RPRM, GADD45A/GADD45B/GADD45G, FAS, PIDD1, 103057498 [TNFRSF10A_B]/103064527 [TNFRSF10A_B], 103058396 [BAX]/103067636 [BAX], PMAIP1, EI24, SHISA5, 103048171 [PERP], ZMAT3, SIAH1, IGFBP3, SERPINE1, CD82/112542797 [KAI1], THBS1, SERPINB5, DDB2, RRM2/RRM2B, SESN3 group (SESN3, SESN1, SESN2, 103062131 [SESN1_3]), PTEN, TSC2, STEAP3, MDM2, COP1, CCNG1/CCNG2, PPM1D, SIVA1 and AIFM2.
  SFN inhibits the complex of CDK1 + CCNB1.
  CDKN1A/103053360 [CDKN1A] inhibits the complex of CDK4/CDK6 + CCND1/CCND3 and the complex of CDK2 + CCNE1/CCNE2.
  GADD45A/GADD45B/GADD45G inhibits the complex of CDK1 + CCNB1.
  SIVA1 inhibits BCL2L1 and BCL2.
  BCL2 inhibits 103058396 [BAX]/103067636 [BAX].
  BCL2L1 inhibits 103058396 [BAX]/103067636 [BAX].
  SIAH1 acts indirectly on CYCS/103059920 [CYC].
  CYCS/103059920 [CYC] activates CASP9.
  CASP9 activates CASP3.
  IGFBP3 inhibits IGF1.
  ATR activates CHEK1 and TP53/112542108 [TP53] by phosphorylation.
  CHEK1 activates TP53/112542108 [TP53] by phosphorylation.
  BID acts indirectly on CYCS/103059920 [CYC].
  APAF1 activates CASP9.
  MDM4 activates MDM2.
  MDM4 inhibits TP53/112542108 [TP53].
  PPP1R13L inhibits TP53/112542108 [TP53].

## Genes
  PTEN (103059990): phosphatidylinositol 3,4,5-trisphosphate 3-phosphatase and dual-specificity protein phosphatase PTEN [K01110; EC 3.1.3.16, 3.1.3.48, 3.1.3.67]
  APAF1 (103057709): apoptotic protease-activating factor 1 [K02084]
  CDK1 (103058257): cyclin-dependent kinase 1 [K02087; EC 2.7.11.22, 2.7.11.23]
  CDK4 (103058869): cyclin-dependent kinase 4 [K02089; EC 2.7.11.22]
  CDK6 (103059655): cyclin-dependent kinase 6 [K02091; EC 2.7.11.22]
  103058396: apoptosis regulator BAX-like [K02159]
  103067636: apoptosis regulator BAX-like isoform X2 [K02159]
  BCL2 (103059077): apoptosis regulator Bcl-2 isoform X1 [K02161]
  CASP3 (103049711): caspase-3 isoform X1 [K02187; EC 3.4.22.56]
  CDK2 (103054413): cyclin-dependent kinase 2 [K02206; EC 2.7.11.22]
  CHEK1 (103064116): serine\/threonine-protein kinase Chk1 [K02216; EC 2.7.11.1]
  SERPINE1 (103062655): plasminogen activator inhibitor 1 [K03982]
  FAS (103050181): tumor necrosis factor receptor superfamily member 6 [K04390]
  CASP9 (103063403): caspase-9 [K04399; EC 3.4.22.62]
  GADD45A (103059109): growth arrest and DNA damage-inducible protein GADD45 alpha [K04402]
  GADD45B (103063697): growth arrest and DNA damage-inducible protein GADD45 beta [K04402]
  GADD45G (103064821): growth arrest and DNA damage-inducible protein GADD45 gamma isoform X1 [K04402]
  TP53 (103061365): cellular tumor antigen p53 [K04451]
  112542108: cellular tumor antigen p53-like [K04451]
  CCND1 (103066913): G1/S-specific cyclin-D1 [K04503]
  SIAH1 (103064016): E3 ubiquitin-protein ligase SIAH1 isoform X1 [K04506; EC 2.3.2.27]
  BCL2L1 (103061849): bcl-2-like protein 1 [K04570]
  103057498: tumor necrosis factor receptor superfamily member 10A/B [K04722]
  103064527: tumor necrosis factor receptor superfamily member 10A/B [K04722]
  BID (103064959): BH3-interacting domain death agonist [K04726]
  ATM (103049413): serine-protein kinase ATM [K04728; EC 2.7.11.1]
  IGF1 (103062109): insulin-like growth factor I isoform X1 [K05459]
  CCNB1 (103056367): G2/mitotic-specific cyclin-B1 isoform X1 [K05868]
  CD82 (103051786): CD82 antigen [K06509]
  112542797: CD82 antigen [K06509]
  CDKN1A (103052025): cyclin-dependent kinase inhibitor 1A [K06625]
  103053360: cyclin-dependent kinase inhibitor 1A [K06625]
  CCNE1 (103052775): G1/S-specific cyclin-E1 [K06626]
  CCNE2 (103066008): G1/S-specific cyclin-E2 [K06626]
  ATR (103067932): serine\/threonine-protein kinase ATR [K06640; EC 2.7.11.1]
  CHEK2 (103066019): serine\/threonine-protein kinase Chk2 [K06641; EC 2.7.11.1]
  MDM2 (103063483): E3 ubiquitin-protein ligase Mdm2 [K06643; EC 2.3.2.27]
  SFN (103055607): stratifin [K06644]
  TSC2 (103048571): tuberin isoform X1 [K07207]
  CYCS (103054542): cytochrome c [K08738]
  103059920: cytochrome c [K08738]
  MDM4 (103055295): protein Mdm4 isoform X1 [K10127]
  RPRM (103067404): reprimo, TP53-dependent G2 arrest mediator candidate [K10128]
  PIDD1 (103058471): leucine-rich repeats and death domain-containing protein [K10130]
  PMAIP1 (103049002): phorbol-12-myristate-13-acetate-induced protein 1 [K10131]
  EI24 (103064838): etoposide-induced 2.4 mRNA [K10134]
  SHISA5 (103063304): protein shisa-5 [K10135]
  103048171: p53 apoptosis effector related to PMP-22 [K10136]
  ZMAT3 (103050289): zinc finger, matrin type 3 [K10137]
  IGFBP3 (103052169): insulin-like growth factor-binding protein 3 [K10138]
  SERPINB5 (103053326): serpin B5 [K10139]
  DDB2 (103059573): DNA damage-binding protein 2 [K10140]
  103062131: sestrin 1/3 [K10141]
  SESN3 (103065592): sestrin 1/3 [K10141]
  SESN1 (103066770): sestrin 1/3 [K10141]
  STEAP3 (103048912): metalloreductase STEAP3 [K10142; EC 1.16.1.-]
  COP1 (103068099): E3 ubiquitin-protein ligase COP1 isoform X1 [K10143; EC 2.3.2.27]
  CCNG1 (103054747): cyclin G1 [K10145]
  CCNG2 (103064471): cyclin G2 [K10146]
  PPM1D (103048224): protein phosphatase 1D isoform X1 [K10147; EC 3.1.3.16]
  CCND3 (103060947): G1/S-specific cyclin-D3 [K10152]
  RRM2 (103049984): ribonucleoside-diphosphate reductase subunit M2 isoform X1 [K10808; EC 1.17.4.1]
  RRM2B (103062671): ribonucleoside-diphosphate reductase subunit M2 B-like isoform X1 [K10808; EC 1.17.4.1]
  THBS1 (103054107): thrombospondin 1 [K16857]
  GORAB (103056637): RAB6-interacting Golgin [K19748]
  SESN2 (103051203): sestrin-2 isoform X1 [K20394]
  SIVA1 (103061646): apoptosis regulatory protein Siva [K22744]
  AIFM2 (103056768): apoptosis-inducing factor 2 [K22745]
  PPP1R13L (103048158): RelA-associated inhibitor [K27356]
